Organism: Cladophialophora carrionii. Proteins placed by automatic annotation (unreviewed entries).

Sub-pathway: 5-aminolevulinate from glycine
Step 1 of 1: 5-aminolevulinate synthase (EC 2.3.1.37). Genes: hemA (CLCR_06870, A0A1C1CQB3)
  succinyl-CoA + glycine + H(+) = 5-aminolevulinate + CO2 + CoA [RHEA:12921]

Sub-pathway: coproporphyrinogen-III from 5-aminolevulinate
Step 1 of 4: porphobilinogen synthase (EC 4.2.1.24). Genes: HEM2 (CLCR_08644, A0A1C1CS64)
  2 5-aminolevulinate = porphobilinogen + 2 H2O + H(+) [RHEA:24064]
Step 4 of 4: uroporphyrinogen decarboxylase (EC 4.1.1.37). Genes: HEM12 (CLCR_04160, A0A1C1CI81)
  uroporphyrinogen III + 4 H(+) = coproporphyrinogen III + 4 CO2 [RHEA:19865]
  uroporphyrinogen I + 4 H(+) = coproporphyrinogen I + 4 CO2 [RHEA:31239]

Sub-pathway: protoporphyrin-IX from protoporphyrinogen-IX
Step 1 of 1: protoporphyrinogen oxidase (EC 1.3.3.4). Genes: CLCR_00242 (A0A1C1D0K5)
  protoporphyrinogen IX + 3 O2 = protoporphyrin IX + 3 H2O2 [RHEA:25576]

Not placed at a step:
Other members. Genes: HEM3 (CLCR_06011, A0A1C1C9W4), CLCR_03499 (A0A1C1CHC6), Coprox (CLCR_10335, A0A1C1CZW6)

Pathway: protoporphyrin-IX biosynthesis (porphyrin-containing compound metabolism) in Cladophialophora carrionii.
